L-phenylalanine biosynthesis in Actinomyces howellii

Class: Amino-acid biosynthesis. Proteins placed by automatic annotation (unreviewed entries).

Sub-pathway: phenylpyruvate from prephenate
Step 1 of 1: prephenate dehydratase (EC 4.2.1.51). Genes: pheA (NCTC11636_01571, A0A3S4V4Z5)
  prephenate + H(+) = 3-phenylpyruvate + CO2 + H2O [RHEA:21648]
